Tryptophan metabolism - Brevibacillus sedimenti
KEGG pathway ased00380
Organism: Brevibacillus sedimenti (Prokaryotes > Bacteria > Bacilli > Brevibacillus)
Genes are placed on KEGG's reference pathway by orthology. The organism may not use every step.
Only part of this genome's gene assignments is listed here.
Class: Metabolism > Amino acid metabolism

Tryptophan metabolism, tryptophan => kynurenine => 2-aminomuconate (module M00038, partly present):
(1) L-Tryptophan => L-Formylkynurenine. Reaction R00678.
(2) L-Formylkynurenine => L-Kynurenine. L-Formylkynurenine + H2O <=> Formate + L-Kynurenine (R01959, EC 3.5.1.9). Catalysed by arylformamidase: IRT44_16895.
(3) L-Kynurenine => 3-Hydroxy-L-kynurenine. Reaction R01960.
(4) 3-Hydroxy-L-kynurenine => 3-Hydroxyanthranilate. Reaction R02668.
(5) 3-Hydroxyanthranilate => 2-Amino-3-carboxymuconate semialdehyde. 3-Hydroxyanthranilate + Oxygen <=> 2-Amino-3-carboxymuconate semialdehyde (R02665, EC 1.13.11.6). Catalysed by 3-hydroxyanthranilate 3,4-dioxygenase: IRT44_17650.
(6) 2-Amino-3-carboxymuconate semialdehyde => 2-Aminomuconate semialdehyde. 2-Amino-3-carboxymuconate semialdehyde <=> 2-Aminomuconate semialdehyde + CO2 (R04323, EC 4.1.1.45). Catalysed by aminocarboxymuconate-semialdehyde decarboxylase: IRT44_17645.
(7) 2-Aminomuconate semialdehyde => 2-Aminomuconate. 2-Aminomuconate semialdehyde + NAD+ + H2O <=> 2-Aminomuconate + H+ + NADH (R03889, EC 1.2.1.32). Catalysed by aminomuconate-semialdehyde/2-hydroxymuconate-6-semialdehyde dehydrogenase: IRT44_17635.

Further reactions:
  Anthranilate => 3-Hydroxyanthranilate. Anthranilate + FADH2 + Oxygen <=> 3-Hydroxyanthranilate + FAD + H2O (R09517, EC 1.14.14.8). Catalysed by anthranilate 3-monooxygenase (FAD) / 4-hydroxyphenylacetate 3-monooxygenase: IRT44_17665; FAD reductase [NAD(P)H]: IRT44_17660.
  Formylanthranilate => Anthranilate. Formylanthranilate + H2O <=> Formate + Anthranilate (R00988, EC 3.5.1.9). Catalysed by arylformamidase: IRT44_16895.
  2-Oxoadipate => Glutaryl-CoA. 2-Oxoadipate + CoA + NAD+ <=> Glutaryl-CoA + CO2 + NADH + H+ (R01933, EC 1.2.1.-). Catalysed by dihydrolipoyl dehydrogenase: lpdA (IRT44_02670), lpdA (IRT44_13885), lpdA (IRT44_15815).
  Acetoacetyl-CoA => Acetyl-CoA. 2 Acetyl-CoA <=> CoA + Acetoacetyl-CoA (R00238, EC 2.3.1.9). Catalysed by acetyl-CoA C-acetyltransferase: IRT44_04125, IRT44_04340, IRT44_10920.
  5-Hydroxy-N-formylkynurenine => 5-Hydroxykynurenine. 5-Hydroxy-N-formylkynurenine + H2O <=> 5-Hydroxykynurenine + Formate (R04911, EC 3.5.1.9). Catalysed by arylformamidase: IRT44_16895.
